Chlorella Ohadii GEM (fayazsoleymani/c_ohadii_GEM): L-isoleucine biosynthesis III
Organism: Chlorella ohadii
3 reactions and 6 genes.

1. 2,3-dihydroxy-3-methylvalerate hydro-lyase;dihydroxy-acid dehydratase;(R)-2,3-dihydroxy-3-methylpentanoate dehydratase, EC 4.2.1.9
   (R)-2,3-dihydroxy-3-methylpentanoate => H2O + (S)-3-methyl-2-oxopentanoate  (chloroplast)
   Genes: KAI7844047.1
   KEGG R05070

2. L-isoleucine:2-oxoglutarate aminotransferase;branched-chain-amino-acid aminotransferase;isoleucine transaminase, EC 2.6.1.42
   (S)-3-methyl-2-oxopentanoate + L-glutamate => 2-oxoglutarate + L-isoleucine  (cytoplasm)
   Genes: KAI7843526.1 or KAI7837354.1
   KEGG R02199

3. pyruvate:2-oxobutanoate acetaldehydetransferase (decarboxylating);acetohydroxybutanoate synthase;(S)-2-aceto-2-hydroxybutanoate synthase, EC 2.2.1.6
   H+ + pyruvate + 2-oxobutanoate => (S)-2-aceto-2-hydroxybutanoate + CO2  (chloroplast)
   Genes: KAI7837666.1 and KAI7837667.1 and KAI7844557.1
   KEGG R08648 Closed in the default model.

Genes: KAI7844047.1, KAI7843526.1, KAI7837354.1, KAI7837666.1, KAI7837667.1, KAI7844557.1